Pathways of neurodegeneration - multiple diseases - Oryx dammah (scimitar-horned oryx) (part 2 of 2)
KEGG pathway oda05022
Organism: Oryx dammah (scimitar-horned oryx) (Eukaryotes > Animals > Mammals > Artiodactyla)
The steps and any description are KEGG's general ones. This genome's genes are matched to them by orthology.

[Genes]
  NDUFA7 (120863375): NADH dehydrogenase (ubiquinone) 1 alpha subcomplex subunit 7 [K03951]
  NDUFA8 (120851943): NADH dehydrogenase (ubiquinone) 1 alpha subcomplex subunit 8 [K03952]
  NDUFA9 (120857889): NADH dehydrogenase (ubiquinone) 1 alpha subcomplex subunit 9 [K03953]
  NDUFA10 (120856644): NADH dehydrogenase (ubiquinone) 1 alpha subcomplex subunit 10 [K03954]
  NDUFAB1 (120876132): NADH dehydrogenase (ubiquinone) 1 alpha/beta subcomplex 1, acyl-carrier protein [K03955]
  NDUFA11 (120864867): NADH dehydrogenase (ubiquinone) 1 alpha subcomplex subunit 11 [K03956]
  NDUFB1 (120874989): NADH dehydrogenase (ubiquinone) 1 beta subcomplex subunit 1 [K03957]
  120875577: NADH dehydrogenase (ubiquinone) 1 beta subcomplex subunit 1 [K03957]
  NDUFB2 (120877658): NADH dehydrogenase (ubiquinone) 1 beta subcomplex subunit 2 [K03958]
  NDUFB3 (120854631): NADH dehydrogenase (ubiquinone) 1 beta subcomplex subunit 3 [K03959]
  NDUFB4 (120871175): NADH dehydrogenase (ubiquinone) 1 beta subcomplex subunit 4 [K03960]
  NDUFB5 (120871494): NADH dehydrogenase (ubiquinone) 1 beta subcomplex subunit 5 [K03961]
  NDUFB6 (120861502): NADH dehydrogenase (ubiquinone) 1 beta subcomplex subunit 6 [K03962]
  NDUFB7 (120864108): NADH dehydrogenase (ubiquinone) 1 beta subcomplex subunit 7 [K03963]
  NDUFB8 (120873671): NADH dehydrogenase (ubiquinone) 1 beta subcomplex subunit 8 [K03964]
  NDUFB9 (120878926): NADH dehydrogenase (ubiquinone) 1 beta subcomplex subunit 9 [K03965]
  NDUFB10 (120873174): NADH dehydrogenase (ubiquinone) 1 beta subcomplex subunit 10 [K03966]
  NDUFC1 (120870928): NADH dehydrogenase (ubiquinone) 1 subunit C1 [K03967]
  NDUFC2 (120874275): NADH dehydrogenase (ubiquinone) 1 subunit C2 [K03968]
  CHRM1 (120874592): muscarinic acetylcholine receptor M1 [K04129]
  120860471: muscarinic acetylcholine receptor M3 [K04131]
  120865400: muscarinic acetylcholine receptor M3 [K04131]
  CHRM5 (120853254): muscarinic acetylcholine receptor M5 [K04133]
  GPR37 (120877307): prosaposin receptor [K04243]
  PPP3CA (120861873): serine/threonine-protein phosphatase 2B catalytic subunit alpha isoform isoform X1 [K04348; EC 3.1.3.16]
  PPP3CB (120865288): serine/threonine-protein phosphatase 2B catalytic subunit beta isoform isoform X1 [K04348; EC 3.1.3.16]
  PPP3CC (120865483): serine/threonine-protein phosphatase 2B catalytic subunit gamma isoform isoform X1 [K04348; EC 3.1.3.16]
  BDNF (120876831): brain-derived neurotrophic factor [K04355]
  BRAF (120877657): serine/threonine-protein kinase B-raf isoform X1 [K04365; EC 2.7.11.1]
  RAF1 (120868108): RAF proto-oncogene serine/threonine-protein kinase isoform X1 [K04366; EC 2.7.11.1]
  MAP2K1 (120852527): dual specificity mitogen-activated protein kinase kinase 1 isoform X1 [K04368; EC 2.7.12.2]
  120860906: dual specificity mitogen-activated protein kinase kinase 1 isoform X1 [K04368; EC 2.7.12.2]
  MAP2K2 (120864821): dual specificity mitogen-activated protein kinase kinase 2 isoform X1 [K04369; EC 2.7.12.2]
  MAPK1 (120871418): mitogen-activated protein kinase 1 [K04371; EC 2.7.11.24]
  MAPK3 (120876943): mitogen-activated protein kinase 3 [K04371; EC 2.7.11.24]
  120882996: mitogen-activated protein kinase 1-like [K04371; EC 2.7.11.24]
  ATF4 (120857618): cyclic AMP-dependent transcription factor ATF-4 [K04374]
  MAPT (120866971): microtubule-associated protein tau isoform X1 [K04380]
  IL1A (120851458): interleukin-1 alpha [K04383]
  AXIN2 (120866533): LOW QUALITY PROTEIN: axin-2 [K04385]
  FASLG (120880243): tumor necrosis factor ligand superfamily member 6 [K04389]
  FAS (120873794): tumor necrosis factor receptor superfamily member 6 [K04390]
  RAC1 (120856144): ras-related C3 botulinum toxin substrate 1 [K04392]
  CASP7 (120873906): caspase-7 isoform X1 [K04397; EC 3.4.22.60]
  CASP8 (120854621): caspase-8 isoform X1 [K04398; EC 3.4.22.61]
  CASP9 (120880582): caspase 9 [K04399; EC 3.4.22.62]
  MAP3K10 (120872378): mitogen-activated protein kinase kinase kinase 10 isoform X1 [K04418; EC 2.7.11.25]
  MAP3K5 (120863070): mitogen-activated protein kinase kinase kinase 5 [K04426; EC 2.7.11.25]
  MAP2K7 (120863895): dual specificity mitogen-activated protein kinase kinase 7 isoform X1 [K04431; EC 2.7.12.2]
  MAP2K3 (120867361): dual specificity mitogen-activated protein kinase kinase 3 [K04432; EC 2.7.12.2]
  MAP2K6 (120866612): dual specificity mitogen-activated protein kinase kinase 6 isoform X1 [K04433; EC 2.7.12.2]
  MAPK10 (120861535): mitogen-activated protein kinase 10 isoform X1 [K04440; EC 2.7.11.24]
  MAPK9 (120864358): mitogen-activated protein kinase 9 isoform X1 [K04440; EC 2.7.11.24]
  MAPK8 (120865345): mitogen-activated protein kinase 8 isoform X1 [K04440; EC 2.7.11.24]
  MAPK12 (120857807): mitogen-activated protein kinase 12 [K04441; EC 2.7.11.24]
  MAPK11 (120857808): mitogen-activated protein kinase 11 isoform X1 [K04441; EC 2.7.11.24]
  MAPK13 (120870210): mitogen-activated protein kinase 13 isoform X1 [K04441; EC 2.7.11.24]
  MAPK14 (120870211): mitogen-activated protein kinase 14 isoform X1 [K04441; EC 2.7.11.24]
  DDIT3 (120857494): DNA damage-inducible transcript 3 [K04452]
  PSEN1 (120852739): presenilin-1 isoform X1 [K04505; EC 3.4.23.-]
  CAMK2D (120861703): calcium/calmodulin-dependent protein kinase type II subunit delta isoform X1 [K04515; EC 2.7.11.17]
  CAMK2A (120863412): calcium/calmodulin-dependent protein kinase type II subunit alpha isoform X1 [K04515; EC 2.7.11.17]
  CAMK2G (120865286): calcium/calmodulin-dependent protein kinase type II subunit gamma isoform X1 [K04515; EC 2.7.11.17]
  CAMK2B (120877497): calcium/calmodulin-dependent protein kinase type II subunit beta isoform X1 [K04515; EC 2.7.11.17]
  IL1B (120851459): interleukin-1 beta [K04519]
  APP (120853653): amyloid beta A4 protein [K04520]
  PSEN2 (120880328): presenilin 2 [K04522; EC 3.4.23.-]
  SNCA (120861940): alpha-synuclein [K04528]
  HTT (120861814): huntingtin [K04533]
  120862559: ubiquitin-conjugating enzyme E2 L3 [K04552; EC 2.3.2.23]
  UBE2L6 (120876005): ubiquitin/ISG15-conjugating enzyme E2 L6 [K04553; EC 2.3.2.23]
  UBE2J2 (120880635): ubiquitin-conjugating enzyme E2 J2 [K04554; EC 2.3.2.23]
  UBE2G2 (120881374): ubiquitin-conjugating enzyme E2 G2 [K04555; EC 2.3.2.23]
  PRKN (120862828): E3 ubiquitin-protein ligase parkin [K04556; EC 2.3.2.31]
  SEPTIN5 (120871365): septin-5 isoform X1 [K04557]
  SNCAIP (120864684): synphilin-1 [K04558]
  HIP1 (120878585): huntingtin-interacting protein 1 isoform X1 [K04559]
  STX1A (120878470): syntaxin-1A [K04560]
  SOD1 (120854180): superoxide dismutase, Cu-Zn family [K04565; EC 1.15.1.1]
  120855806: superoxide dismutase, Cu-Zn family [K04565; EC 1.15.1.1]
  CCS (120874751): copper chaperone for superoxide dismutase [K04569]
  120851845: bcl-2-like protein 1 [K04570]
  BCL2L1 (120868762): bcl-2-like protein 1 [K04570]
  120878500: LOW QUALITY PROTEIN: bcl-2-like protein 1 [K04570]
  NEFL (120865878): neurofilament light polypeptide [K04572]
  NEFM (120865865): neurofilament medium polypeptide isoform X1 [K04573]
  NEFH (120871643): neurofilament heavy polypeptide isoform X1 [K04574]
  ALS2 (120854614): amyotrophic lateral sclerosis 2 protein [K04575]
  GRM1 (120862584): metabotropic glutamate receptor 1 isoform X1 [K04603]
  GRM5 (120874853): metabotropic glutamate receptor 5 [K04604]
  GNAQ (120875860): guanine nucleotide-binding protein G(q) subunit alpha [K04634]
  IFT57 (120852018): intraflagellar transport protein 57 [K04638]
  HAP1 (120867144): LOW QUALITY PROTEIN: huntingtin-associated protein 1 [K04647]
  DCTN1 (120851233): dynactin subunit 1 isoform X1 [K04648]
  BID (120857832): BH3 interacting domain death agonist [K04726]
  RELA (120874649): transcription factor p65 [K04735]
  120875517: neuronal acetylcholine receptor subunit alpha-7 [K04809]
  CACNA1B (120852240): voltage-dependent N-type calcium channel subunit alpha-1B isoform X1 [K04849]
  CACNA1C (120857839): voltage-dependent L-type calcium channel subunit alpha-1C isoform X1 [K04850]
  CACNA1D (120868392): voltage-dependent L-type calcium channel subunit alpha-1D isoform X1 [K04851]
  CACNA1F (120881638): voltage-dependent L-type calcium channel subunit alpha-1F [K04853]
  CACNA1S (120880100): voltage-dependent L-type calcium channel subunit alpha-1S isoform X1 [K04857]
  ITPR1 (120867669): inositol 1,4,5-trisphosphate receptor type 1 isoform X1 [K04958]
  ITPR2 (120858499): inositol 1,4,5-trisphosphate receptor type 2 [K04959]
  ITPR3 (120869823): inositol 1,4,5-trisphosphate receptor type 3 isoform X1 [K04960]
  RYR1 (120873294): ryanodine receptor 1 [K04961]
  120860476: ryanodine receptor 2-like [K04962]
  120865404: ryanodine receptor 2-like [K04962]
  RYR3 (120853265): ryanodine receptor 3 [K04963]
  TRPC3 (120870989): short transient receptor potential channel 3 isoform X1 [K04966]
  SLC6A3 (120879278): sodium-dependent dopamine transporter [K05036]
  TNFRSF1B (120880236): tumor necrosis factor receptor superfamily member 1B isoform X1 [K05141]
  GRIA1 (120864415): glutamate receptor 1 isoform X1 [K05197]
  GRIA2 (120871508): glutamate receptor 2 isoform X1 [K05198]
  GRIA3 (120881501): glutamate receptor 3 isoform X1 [K05199]
  GRIA4 (120876133): glutamate receptor 4 isoform X1 [K05200]
  GRIN1 (120852162): glutamate receptor ionotropic, NMDA 1 isoform X1 [K05208]
  120855629: glutamate receptor ionotropic, NMDA 2A [K05209]
  GRIN2B (120858879): glutamate receptor ionotropic, NMDA 2B [K05210]
  GRIN2C (120866712): glutamate receptor ionotropic, NMDA 2C [K05211]
  GRIN2D (120872196): glutamate receptor ionotropic, NMDA 2D [K05212]
  IL6 (120878073): interleukin-6 [K05405]
  TBK1 (120857688): serine/threonine-protein kinase TBK1 isoform X1 [K05410; EC 2.7.11.10]
  CSF1 (120856721): macrophage colony-stimulating factor 1 [K05453]
  UCHL1 (120862070): ubiquitin carboxyl-terminal hydrolase L1 [K05611; EC 3.4.19.12]
  PRNP (120868932): major prion protein [K05634]
  PARK7 (120880166): Parkinson disease protein 7 [K05687; EC 3.5.1.124]
  PINK1 (120855001): serine/threonine-protein kinase PINK1, mitochondrial [K05688; EC 2.7.11.1]
  ATP2A3 (120866166): sarcoplasmic/endoplasmic reticulum calcium ATPase 3 isoform X1 [K05853; EC 7.2.2.10]
  ATP2A2 (120871032): sarcoplasmic/endoplasmic reticulum calcium ATPase 2 [K05853; EC 7.2.2.10]
  ATP2A1 (120876547): sarcoplasmic/endoplasmic reticulum calcium ATPase 1 isoform X1 [K05853; EC 7.2.2.10]
  PLCB2 (120853216): 1-phosphatidylinositol 4,5-bisphosphate phosphodiesterase beta-2 isoform X1 [K05858; EC 3.1.4.11]
  PLCB4 (120869193): 1-phosphatidylinositol 4,5-bisphosphate phosphodiesterase beta-4 isoform X1 [K05858; EC 3.1.4.11]
  PLCB1 (120869195): 1-phosphatidylinositol 4,5-bisphosphate phosphodiesterase beta-1 isoform X1 [K05858; EC 3.1.4.11]
  PLCB3 (120874626): 1-phosphatidylinositol 4,5-bisphosphate phosphodiesterase beta-3 [K05858; EC 3.1.4.11]
  VDAC1 (120863663): voltage-dependent anion-selective channel protein 1 [K05862]
  120862122: ADP/ATP translocase 2-like [K05863]
  SLC25A4 (120865728): ADP/ATP translocase 1 [K05863]
  SLC25A31 (120870953): ADP/ATP translocase 4 [K05863]
  SLC25A5 (120881444): ADP/ATP translocase 2 [K05863]
  SLC25A6 (120882423): ADP/ATP translocase 3 [K05863]
  PPID (120871481): peptidyl-prolyl isomerase D [K05864; EC 5.2.1.8]
  MFN2 (120880233): mitofusin-2 [K06030; EC 3.6.5.-]
  PPP3R1 (120851376): calcineurin subunit B type 1 [K06268]
  PPP3R2 (120864045): calcineurin subunit B type 2 [K06268]
  ADRM1 (120868801): 26S proteasome regulatory subunit N13 [K06691]
  PSMD9 (120871081): 26S proteasome regulatory subunit N4 [K06693]
  MTOR (120880214): serine/threonine-protein kinase mTOR [K07203; EC 2.7.11.1]
  120851630: tubulin alpha-1A chain-like [K07374]
  120854340: tubulin alpha-1A chain-like [K07374]
  120854341: tubulin alpha-4A chain [K07374]
  TUBA8 (120857825): tubulin alpha-8 chain [K07374]
  120858186: tubulin alpha-1B chain [K07374]
  120858187: tubulin alpha-1A chain isoform X1 [K07374]
  120858188: tubulin alpha-1C chain-like isoform X1 [K07374]
  120859882: tubulin alpha-1C chain-like [K07374]
  120861269: tubulin alpha-1A chain isoform X1 [K07374]
  120861271: tubulin alpha-1C chain isoform X1 [K07374]
  TUBAL3 (120869479): tubulin alpha chain-like 3 [K07374]
  120871336: tubulin alpha-3 chain [K07374]
  120871340: tubulin alpha-3 chain-like [K07374]
  120852227: tubulin beta chain [K07375]
  TUBB4A (120864876): tubulin beta-4A chain [K07375]
  TUBB1 (120869383): tubulin beta-1 chain [K07375]
  120869964: tubulin beta-2A chain [K07375]
  120869965: tubulin beta-2B chain [K07375]
  TUBB (120870506): tubulin beta chain [K07375]
  120873331: tubulin beta-3 chain [K07375]
  TUBB6 (120881051): tubulin beta-6 chain [K07375]
  PRPH (120858200): peripherin [K07607]
  120861355: peripherin [K07607]
  KRAS (120858492): GTPase KRas isoform X1 [K07827]
  NRAS (120856043): GTPase NRas [K07828]
  RAB1A (120851345): ras-related protein Rab-1A [K07874]
  RAB5A (120880188): ras-related protein Rab-5A isoform X1 [K07887]
  RAB8A (120864186): ras-related protein Rab-8A [K07901]
  RAB39B (120881859): ras-related protein Rab-39B [K07925]
  NOX1 (120881320): NADPH oxidase 1 isoform X1 [K08008]
  ULK2 (120867413): serine/threonine-protein kinase ULK2 isoform X1 [K08269; EC 2.7.11.1]
  ATG13 (120876940): autophagy-related protein 13 isoform X1 [K08331]
  PIK3R4 (120868368): phosphoinositide 3-kinase regulatory subunit 4 [K08333; EC 2.7.11.1]
  120854142: beclin-2-like [K08334]
  BECN1 (120867103): beclin-1 [K08334]
  BECN2 (120879853): beclin-2 [K08334]
  120882309: beclin-1-like [K08334]
  HTRA2 (120851251): HtrA serine peptidase 2 [K08669; EC 3.4.21.108]
  120851531: 3-hydroxyacyl-CoA dehydrogenase type-2-like [K08683; EC 1.1.1.35, 1.1.1.178]
  120854550: 3-hydroxyacyl-CoA dehydrogenase type-2-like [K08683; EC 1.1.1.35, 1.1.1.178]
  120860174: 3-hydroxyacyl-CoA dehydrogenase type-2-like [K08683; EC 1.1.1.35, 1.1.1.178]
  HSD17B10 (120882164): 3-hydroxyacyl-CoA dehydrogenase type-2 [K08683; EC 1.1.1.35, 1.1.1.178]
  120853102: cytochrome c [K08738]
  120868878: cytochrome c-like [K08738]
  120869738: cytochrome c [K08738]
  120879858: cytochrome c-like [K08738]
  120881956: cytochrome c-like [K08738]
  LRRK2 (120857761): leucine-rich repeat serine/threonine-protein kinase 2 isoform X1 [K08844; EC 2.7.11.1]
  ARAF (120882071): serine\/threonine-protein kinase A-Raf isoform X1 [K08845; EC 2.7.11.1]
  ERN1 (120866930): serine\/threonine-protein kinase\/endoribonuclease IRE1 [K08852; EC 2.7.11.1, 3.1.26.-]
  EIF2AK3 (120851473): eukaryotic translation initiation factor 2-alpha kinase 3 [K08860; EC 2.7.11.1]
  120860771: casein kinase I [K08957; EC 2.7.11.1]
  CSNK1A1 (120863426): casein kinase I isoform X1 [K08957; EC 2.7.11.1]
  120881307: casein kinase I-like [K08957; EC 2.7.11.1]
  120882080: casein kinase I-like [K08957; EC 2.7.11.1]
  120857637: casein kinase I isoform X1 [K08960; EC 2.7.11.1]
  XBP1 (120871478): LOW QUALITY PROTEIN: X-box-binding protein 1 [K09027]
  120867976: LOW QUALITY PROTEIN: cyclic AMP-dependent transcription factor ATF-6 alpha-like [K09054]
  TRAP1 (120874291): TNF receptor-associated protein 1 [K09488]
  HSPA5 (120851994): endoplasmic reticulum chaperone BiP [K09490; EC 5.6.1.10]
  PPIF (120865368): peptidyl-prolyl cis-trans isomerase F, mitochondrial [K09565; EC 5.2.1.8]
  KIF5C (120854774): kinesin heavy chain [K10396; EC 5.6.1.3]
  KIF5A (120857495): kinesin heavy chain isoform X1 [K10396; EC 5.6.1.3]
  KIF5B (120869020): kinesin-1 heavy chain isoform X1 [K10396; EC 5.6.1.3]
  KLC4 (120870076): kinesin light chain 4 isoform X1 [K10407]
  KLC3 (120872305): kinesin light chain 3 [K10407]
  KLC2 (120874725): kinesin light chain 2 isoform X1 [K10407]
  KLC1 (120875142): kinesin light chain 1 isoform X1 [K10407]
  DNAH6 (120851520): dynein heavy chain 6, axonemal [K10408]
  DNAH7 (120854675): dynein heavy chain 7, axonemal [K10408]
  DNAH9 (120865970): dynein heavy chain 9, axonemal isoform X1 [K10408]
  DNAH2 (120866034): dynein heavy chain 2, axonemal [K10408]
  DNAH17 (120866809): dynein heavy chain 17, axonemal [K10408]
  DNAH12 (120867952): dynein heavy chain 12, axonemal isoform X1 [K10408]
  DNAH1 (120868357): dynein heavy chain 1, axonemal [K10408]
  DNAH8 (120870167): dynein heavy chain 8, axonemal isoform X1 [K10408]
  DNAH10 (120871018): dynein heavy chain 10, axonemal [K10408]
  DNAH3 (120875381): dynein heavy chain 3, axonemal isoform X1 [K10408]
  DNAH11 (120878065): dynein heavy chain 11, axonemal isoform X1 [K10408]
  DNAH5 (120879487): dynein heavy chain 5, axonemal [K10408]
  DNAH14 (120879859): dynein heavy chain 14, axonemal [K10408]
  120860305: dynein intermediate chain 1, axonemal isoform X1 [K10409]
  120866428: dynein intermediate chain 1, axonemal isoform X1 [K10409]
  DNALI1 (120856407): axonemal dynein light intermediate polypeptide 1 [K10410]
  DNAL1 (120853579): dynein light chain 1, axonemal isoform X1 [K10411]
  DNAL4 (120857658): dynein light chain 4, axonemal [K10412]
  DCTN2 (120857493): dynactin subunit 2 isoform X1 [K10424]
  120860320: dynactin subunit 3 [K10425]
  120866500: dynactin subunit 3 [K10425]
  DCTN4 (120863413): dynactin subunit 4 isoform X1 [K10426]
  DCTN5 (120876168): dynactin subunit 5 [K10427]
  120860725: dynactin subunit 6 [K10428]
  DCTN6 (120865618): dynactin subunit 6 [K10428]
  MAP1LC3A (120868690): microtubule-associated proteins 1A/1B light chain 3A [K10435]
  MAP1LC3B (120873068): microtubule-associated proteins 1A/1B light chain 3B [K10435]
  MAP1LC3C (120880299): LOW QUALITY PROTEIN: microtubule-associated proteins 1A/1B light chain 3C [K10435]
  UBE2G1 (120866162): ubiquitin-conjugating enzyme E2 G1 [K10575; EC 2.3.2.23]
  UBE2J1 (120862725): ubiquitin-conjugating enzyme E2 J1 [K10578; EC 2.3.2.23]
  UBA7 (120868222): ubiquitin-activating enzyme E1-like [K10698; EC 6.2.1.45]
  VAPB (120869372): vesicle-associated membrane protein-associated protein B/C [K10707]
  DNAI2 (120866564): dynein intermediate chain 2, axonemal isoform X1 [K11143]
  120876044: NADH dehydrogenase (ubiquinone) 1 beta subcomplex subunit 11 [K11351]
  NDUFB11 (120882068): NADH dehydrogenase (ubiquinone) 1 beta subcomplex subunit 11 [K11351]
  NDUFA12 (120858346): NADH dehydrogenase (ubiquinone) 1 alpha subcomplex subunit 12 [K11352]
  NDUFA13 (120864305): NADH dehydrogenase (ubiquinone) 1 alpha subcomplex subunit 13 [K11353]
  TOMM40L (120855542): mitochondrial import receptor subunit TOM40B [K11518]
  TOMM40 (120872315): mitochondrial import receptor subunit TOM40 homolog [K11518]
  DERL1 (120878945): Derlin-1 [K11519]
  CDK5R1 (120866350): cyclin-dependent kinase 5 activator 1 [K11716]
  DLG4 (120866078): disks large homolog 4 isoform X1 [K11828]
  120854884: ataxin-3-like [K11863; EC 3.4.22.-]
  PTGS2 (120880449): prostaglandin G/H synthase 2 [K11987; EC 1.14.99.1]
  CHMP2B (120853205): charged multivesicular body protein 2b [K12192]
  TANK (120854843): TRAF family member-associated NF-kappa-B activator [K12650]
  FUS (120877695): RNA-binding protein FUS isoform X1 [K13098]
  NOS1 (120871573): nitric oxide synthase, brain [K13240; EC 1.14.13.39]
  NOS2 (120866313): nitric oxide synthase, inducible isoform X1 [K13241; EC 1.14.13.39]
  VCP (120877826): transitional endoplasmic reticulum ATPase isoform X1 [K13525]
  BAK1 (120869828): bcl-2 homologous antagonist/killer [K14021]
  SQSTM1 (120864357): sequestosome-1 isoform X1 [K14381]
  VDAC2 (120865264): voltage-dependent anion-selective channel protein 2 [K15040]
  120853636: LOW QUALITY PROTEIN: uncharacterized protein LOC120853636 [K15041]
  VDAC3 (120865850): voltage-dependent anion-selective channel protein 3 isoform X1 [K15041]
  PDYN (120868864): proenkephalin-B [K15840]
  ACTR1A (120873574): alpha-centractin [K16575]
  ACTR1B (120883560): beta-centractin isoform X1 [K16575]
  ACTR10 (120852890): actin-related protein 10 [K16576]
  RB1CC1 (120878569): RB1-inducible coiled-coil protein 1 isoform X1 [K17589]
  ZFYVE1 (120852742): zinc finger FYVE domain-containing protein 1 isoform X1 [K17603]
  ATG14 (120852908): beclin 1-associated autophagy-related key regulator [K17889]
  ATG2A (120874621): autophagy-related protein 2 homolog A isoform X1 [K17906]
  ATG2B (120875297): autophagy-related protein 2 homolog B isoform X1 [K17906]
  WIPI2 (120856285): WD repeat domain phosphoinositide-interacting protein 2 isoform X1 [K17908]
  WIPI1 (120866600): WD repeat domain phosphoinositide-interacting protein 1 [K17908]
  AMBRA1 (120876935): activating molecule in BECN1-regulated autophagy protein 1 isoform X1 [K17985]
  SPG11 (120853530): spatacsin [K19026]
  PRKCB (120876193): protein kinase C beta type isoform X1 [K19662; EC 2.7.11.13]
  PRKCG (120871941): protein kinase C gamma type [K19663; EC 2.7.11.13]
  AGER (120870594): advanced glycosylation end product-specific receptor isoform X1 [K19722]
  ATG101 (120858246): autophagy-related protein 101 isoform X1 [K19730]
  OPTN (120869295): optineurin isoform X1 [K19946]
  120860316: sigma non-opioid intracellular receptor 1 isoform X1 [K20719]
  120866523: sigma non-opioid intracellular receptor 1 isoform X1 [K20719]
  MCU (120865296): calcium uniporter protein, mitochondrial isoform X1 [K20858]
  NRBF2 (120865228): nuclear receptor-binding factor 2 isoform X1 [K21246]
  MFN1 (120871452): mitofusin 1 [K21356; EC 3.6.5.-]
  ULK1 (120871548): serine/threonine-protein kinase ULK1 [K21357; EC 2.7.11.1]
  CYBB (120882340): cytochrome b-245 heavy chain [K21421; EC 1.-.-.-]
  NOX4 (120874820): NADPH oxidase 4 isoform X1 [K21423; EC 1.6.3.-]
  FIG4 (120862513): phosphatidylinositol 3,5-bisphosphate 5-phosphatase [K22913; EC 3.1.3.-]
  TARDBP (120880207): TAR DNA-binding protein 43 [K23600]
  C9orf72 (120861985): guanine nucleotide exchange C9orf72 homolog [K23609]
  WDR41 (120852589): WD repeat-containing protein 41 isoform X1 [K23610]
  120860938: WD repeat-containing protein 41 isoform X1 [K23610]
  SMCR8 (120867396): guanine nucleotide exchange protein SMCR8 [K23611]
  ATXN1 (120869943): ataxin-1 [K23616]
  ATXN1L (120872662): ataxin-1 [K23616]
  ATXN2 (120871026): ataxin-2 [K23625]
  ATXN2L (120876538): ataxin-2 [K23625]
  SPTBN2 (120874756): spectrin beta chain, non-erythrocytic 2 isoform X1 [K23932]
